Glyoxylate and dicarboxylate metabolism - Thermoleptolyngbya sichuanensis
KEGG pathway theu00630
Organism: Thermoleptolyngbya sichuanensis (Prokaryotes > Bacteria > Cyanobacteriota > Thermoleptolyngbya)
Projected from a reference pathway through KEGG orthologs, so not all of it need apply to this organism.
Class: Metabolism > Carbohydrate metabolism

Glyoxylate cycle (module M00012, partly present):
1) Acetyl-CoA + Oxaloacetate <=> Citrate. Citrate + CoA <=> Acetyl-CoA + H2O + Oxaloacetate (R00351, EC 2.3.3.1, 2.3.3.5). Catalysed by citrate synthase: HPC62_08025.
2) Citrate <=> cis-Aconitate. Citrate <=> cis-Aconitate + H2O (R01325, EC 4.2.1.3). Catalysed by aconitate hydratase 2 / 2-methylisocitrate dehydratase: acnB (HPC62_07955).
3) cis-Aconitate <=> Isocitrate. Isocitrate <=> cis-Aconitate + H2O (R01900, EC 4.2.1.3). Catalysed by aconitate hydratase 2 / 2-methylisocitrate dehydratase: acnB.
4) Isocitrate => Glyoxylate. Reaction R00479. No gene is listed for this step.
5) Acetyl-CoA + Glyoxylate => (S)-Malate. Reaction R00472 or R00473 then R10612. No gene is listed for this step.
6) (S)-Malate <=> Oxaloacetate. (S)-Malate + NAD+ <=> Oxaloacetate + NADH + H+ (R00342, EC 1.1.1.37). Catalysed by malate dehydrogenase: mdh (HPC62_11220).

Further reactions:
* D-Ribulose 1,5-bisphosphate => 2-Phosphoglycolate + 3-Phospho-D-glycerate. D-Ribulose 1,5-bisphosphate + Oxygen <=> 3-Phospho-D-glycerate + 2-Phosphoglycolate (R03140, EC 4.1.1.39). Catalysed by ribulose-bisphosphate carboxylase large chain: HPC62_11965; ribulose-bisphosphate carboxylase small chain: HPC62_11955.
* 2-Phosphoglycolate => Glycolate. 2-Phosphoglycolate + H2O <=> Glycolate + Orthophosphate (R01334, EC 3.1.3.18). Catalysed by phosphoglycolate phosphatase: HPC62_01200, HPC62_18185, HPC62_19845.
* Glycolate + Oxygen <=> Glyoxylate + Hydrogen peroxide (R00475, EC 1.1.3.15). Catalysed by glycolate dehydrogenase FAD-linked subunit: glcD (HPC62_06495); glycolate dehydrogenase FAD-binding subunit: HPC62_08240; glycolate dehydrogenase iron-sulfur subunit: HPC62_17810.
* Glycine => L-Serine. 5,10-Methylenetetrahydrofolate + Glycine + H2O <=> Tetrahydrofolate + L-Serine (R00945, EC 2.1.2.1). Catalysed by glycine hydroxymethyltransferase: HPC62_00945.
* D-Glycerate => 3-Phospho-D-glycerate. ATP + D-Glycerate <=> ADP + 3-Phospho-D-glycerate (R01514, EC 2.7.1.31). Catalysed by D-glycerate 3-kinase: HPC62_08975.
* Glycine => Ammonia. Glycine + Tetrahydrofolate + NAD+ <=> 5,10-Methylenetetrahydrofolate + Ammonia + CO2 + NADH + H+ (R01221, EC 1.4.1.27). Catalysed by glycine cleavage system P protein (glycine dehydrogenase): gcvP (HPC62_22005); dihydrolipoyl dehydrogenase: lpdA (HPC62_07670); glycine cleavage system T protein (aminomethyltransferase): gcvT (HPC62_00525); glycine cleavage system H protein: gcvH (HPC62_00520).
* Glycolate => Glyoxylate. Glycolate + Acceptor <=> Glyoxylate + Reduced acceptor (R00476, EC 1.1.99.14). Catalysed by glycolate dehydrogenase FAD-linked subunit: glcD; glycolate dehydrogenase FAD-binding subunit: HPC62_08240; glycolate dehydrogenase iron-sulfur subunit: HPC62_17810.
* L-Glutamate => L-Glutamine. ATP + L-Glutamate + Ammonia <=> ADP + Orthophosphate + L-Glutamine (R00253, EC 6.3.1.2). Catalysed by glutamine synthetase: glnA (HPC62_02880), HPC62_10300, glnT (HPC62_14825), HPC62_16095, HPC62_19250.
* L-Glutamine + 2-Oxoglutarate => L-Glutamate. 2 L-Glutamate + 2 Oxidized ferredoxin <=> L-Glutamine + 2-Oxoglutarate + 2 Reduced ferredoxin + 2 H+ (R00021, EC 1.4.7.1). Catalysed by glutamate synthase (ferredoxin): gltB (HPC62_07970), gltB (HPC62_18475).
* Acetate => Acetyl-CoA. ATP + Acetate + CoA <=> AMP + Diphosphate + Acetyl-CoA (R00235, EC 6.2.1.1). Catalysed by acetyl-CoA synthetase: acs (HPC62_02000).
* 4-Hydroxy-2-oxoglutarate <=> Pyruvate + Glyoxylate (R00470, EC 4.1.3.42). Catalysed by 2-dehydro-3-deoxyphosphogluconate aldolase / (4S)-4-hydroxy-2-oxoglutarate aldolase: HPC62_20690.
* N-Formylderivatives => Formate. Formamide + H2O <=> Formate + Ammonia (R00524, EC 3.5.1.49). Catalysed by formamidase: HPC62_22770.
* N-Formylderivatives => Formate. 10-Formyltetrahydrofolate + H2O <=> Formate + Tetrahydrofolate (R00944, EC 3.5.1.10). Catalysed by formyltetrahydrofolate deformylase: purU (HPC62_00805).

Other genes on the map:
* HPC62_19235: DUF1989 domain-containing protein [K28979; EC 4.1.2.32]

Modules complete in this genome:
* Glycine cleavage system (M00621)
